Hexose metabolism in [Pantoea] beijingensis

Class: Carbohydrate metabolism. Proteins placed by automatic annotation (unreviewed entries).

Member: aldose 1-epimerase (EC 5.1.3.3). Genes: galM (ED28_11180, A0A443IDZ3)
  alpha-D-glucose = beta-D-glucose [RHEA:10264]
